# Streptomyces vietnamensis GIM4.0001

Carbohydrate-active enzymes of this genome, by CAZy family (locus or protein name [GenBank protein]).
Taxonomy ID: 362257
Lineage: cellular organisms; Bacteria; Bacillati; Actinomycetota; Actinomycetes; Kitasatosporales; Streptomycetaceae; Streptomyces
Glycoside Hydrolases (GH) in 102 proteins; GlycosylTransferases (GT) in 55 proteins; Polysaccharide Lyases (PL) in 3 proteins; Carbohydrate Esterases (CE) in 8 proteins; Auxiliary Activitys (AA) in 4 proteins; Carbohydrate-Binding Modules (CBM) in 57 proteins

GH1
  SVTN_00950 [AJF63292.1]
  SVTN_32800 [AJF68419.1]
  SVTN_35255 [AJF68802.1]
  SVTN_32515 [AJF70115.1]
GH3
  SVTN_12015 [AJF65040.1]
  SVTN_13635 [AJF65299.1]
  SVTN_25355 [AJF67208.1]
  SVTN_36840 [AJF69038.1]
GH3+CBM6
  SVTN_00960 [AJF69433.1]
GH4
  SVTN_13175 [AJF65232.1]
  SVTN_31150 [AJF68160.1]
GH5
  SVTN_25570 [AJF67246.1]
GH5+CBM46
  SVTN_01005 [AJF63299.1]
GH6
  SVTN_36755 [AJF69026.1]
  SVTN_36760 [AJF69027.1]
GH9+CBM2
  SVTN_36750 [AJF69025.1]
GH10
  SVTN_36870 [AJF69044.1]
GH10+CBM13
  SVTN_36830 [AJF69036.1]
GH10+CBM13+GH62
  SVTN_34285 [AJF68657.1]
GH13
  SVTN_10845 [AJF64855.1]
  SVTN_26230 [AJF67353.1]
  SVTN_29470 [AJF70049.1]
  SVTN_26235 [AJF67354.1]
GH13+CBM20
  SVTN_10835 [AJF64853.1]
GH13+CBM41+CBM41+CBM48+GH13
  SVTN_10830 [AJF64852.1]
GH15
  SVTN_00825 [AJF63280.1]
  SVTN_01470 [AJF63363.1]
  SVTN_04090 [AJF63749.1]
  SVTN_08850 [AJF64517.1]
  SVTN_03800 [AJF69521.1]
  SVTN_08510 [AJF69619.1]
GH18+CBM5
  SVTN_06630 [AJF64132.1]
  SVTN_13930 [AJF65348.1]
  SVTN_21305 [AJF66537.1]
GH20
  SVTN_13785 [AJF65325.1]
  SVTN_14475 [AJF69744.1]
  SVTN_23580 [AJF69925.1]
GH23
  SVTN_20340 [AJF66371.1]
GH25
  SVTN_25675 [AJF67262.1]
GH27+CBM51
  SVTN_36345 [AJF70206.1]
GH30
  SVTN_36865 [AJF69043.1]
GH31
  SVTN_06340 [AJF64085.1]
  SVTN_00930 [AJF69431.1]
  SVTN_00945 [AJF63291.1]
GH31+CBM51
  SVTN_07755 [AJF64331.1]
GH32
  SVTN_02815 [AJF63567.1]
GH35
  SVTN_09725 [AJF64662.1]
  SVTN_36280 [AJF68965.1]
GH36
  SVTN_00990 [AJF63297.1]
  SVTN_00920 [AJF69430.1]
GH42
  SVTN_00985 [AJF63296.1]
GH43+CBM91
  SVTN_01000 [AJF63298.1]
  SVTN_36835 [AJF69037.1]
GH51+CBM2
  SVTN_00995 [AJF69436.1]
GH54+CBM42
  SVTN_00935 [AJF69432.1]
GH59+CBM13
  SVTN_36325 [AJF68970.1]
GH65
  SVTN_00090 [AJF63183.1]
GH77
  SVTN_13130 [AJF65224.1]
GH81
  SVTN_35275 (fragment) [AJF68806.1]
GH89
  SVTN_35465 [AJF70181.1]
GH101+CBM51
  SVTN_26820 [AJF69997.1]
GH109
  SVTN_05420 [AJF63937.1]
GH114
  SVTN_10570 [AJF64813.1]
GH136
  SVTN_02020 [AJF69466.1]
GH154
  SVTN_23155 [AJF66847.1]
GH171
  SVTN_07955 [AJF64369.1]
GH176
  SVTN_28130 [AJF67685.1]
GH178
  SVTN_11405 [AJF64942.1]
GH184
  SVTN_39905 [AJF70367.1]
  SVTN_24865 [AJF67123.1]
  SVTN_33795 [AJF68577.1]
GHnc
  SVTN_05985 [AJF64029.1]
  SVTN_08685 [AJF64485.1]
  SVTN_09595 [AJF64642.1]
  SVTN_15585 [AJF65619.1]
  SVTN_24435 [AJF67056.1]
  SVTN_34240 [AJF70149.1]
  SVTN_11570 [AJF64971.1]
  SVTN_24095 [AJF67005.1]
  SVTN_24195 [AJF69936.1]
GHnc+CBM50
  SVTN_08380 [AJF64437.1]
  SVTN_15120 [AJF65548.1]
  SVTN_15125 [AJF65549.1]
  SVTN_33185 [AJF68476.1]
GT1
  SVTN_35770 [AJF68881.1]
  SVTN_18870 [AJF66142.1]
GT2
  SVTN_04095 [AJF63750.1]
  SVTN_12815 [AJF65170.1]
  SVTN_12825 [AJF65172.1]
  SVTN_12840 [AJF65175.1]
  SVTN_12880 [AJF65182.1]
  SVTN_14795 [AJF65490.1]
  SVTN_14855 [AJF65501.1]
  SVTN_19600 [AJF66269.1]
  SVTN_23640 [AJF66925.1]
  SVTN_36020 [AJF68922.1]
  SVTN_36455 [AJF68985.1]
  SVTN_15150 [AJF69759.1]
  SVTN_15970 [AJF69780.1]
  SVTN_04685 [AJF63830.1]
  SVTN_06505 [AJF64112.1]
  SVTN_15210 [AJF65560.1]
  SVTN_28270 [AJF67710.1]
GT4
  SVTN_04100 [AJF63751.1]
  SVTN_06990 [AJF64202.1]
  SVTN_08535 (fragment) [AJF64463.1]
  SVTN_10585 [AJF64815.1]
  SVTN_12830 [AJF65173.1]
  SVTN_12875 [AJF65181.1]
  SVTN_20640 [AJF66425.1]
  SVTN_25055 [AJF67157.1]
  SVTN_28495 [AJF67745.1]
  SVTN_36055 [AJF68927.1]
  SVTN_06445 [AJF69585.1]
  SVTN_06450 [AJF64102.1]
  SVTN_08350 [AJF64432.1]
  SVTN_10365 [AJF64773.1]
  SVTN_11415 [AJF64944.1]
  SVTN_24110 [AJF67008.1]
  SVTN_04110 [AJF63752.1]
  SVTN_24135 [AJF67011.1]
  SVTN_33530 [AJF68535.1]
GT20
  SVTN_20970 [AJF66480.1]
GT28
  SVTN_10110 [AJF64729.1]
  SVTN_39590 [AJF70326.1]
GT35
  SVTN_26270 [AJF67359.1]
GT39
  SVTN_15605 [AJF65623.1]
GT51
  SVTN_17395 [AJF65905.1]
  SVTN_19070 [AJF66176.1]
  SVTN_24480 [AJF67062.1]
GT81
  SVTN_20975 [AJF69884.1]
GT87
  SVTN_12725 [AJF65156.1]
GT119
  SVTN_10115 [AJF64730.1]
  SVTN_12900 [AJF65185.1]
  SVTN_18670 [AJF66115.1]
  SVTN_25745 [AJF67273.1]
GT121
  SVTN_24125 [AJF67009.1]
GTnc
  SVTN_17420 [AJF69817.1]
  SVTN_31595 [AJF68235.1]
PL6
  SVTN_35245 [AJF68800.1]
PL8
  SVTN_26825 [AJF67454.1]
PL12
  SVTN_36070 [AJF68929.1]
CE4
  SVTN_32695 [AJF68398.1]
  SVTN_33295 [AJF68493.1]
  SVTN_38020 [AJF69208.1]
  SVTN_36110 [AJF70201.1]
CE7
  SVTN_00955 [AJF63293.1]
CE9
  SVTN_20905 [AJF66471.1]
CE14
  SVTN_24795 [AJF67112.1]
  SVTN_24030 [AJF66995.1]
AA10
  SVTN_08240 [AJF64412.1]
  SVTN_25670 [AJF67261.1]
  SVTN_13965 [AJF65354.1]
CBM2+GH18
  SVTN_13845 [AJF65336.1]
  SVTN_25915 [AJF67302.1]
CBM2+GH48
  SVTN_32845 [AJF68426.1]
CBM2+GH5
  SVTN_32840 [AJF70118.1]
CBM2+GH6
  SVTN_32835 [AJF68425.1]
CBM13
  SVTN_00215 [AJF63199.1]
  SVTN_03890 [AJF63721.1]
  SVTN_06080 [AJF64045.1]
  SVTN_06085 [AJF64046.1]
  SVTN_31045 [AJF68143.1]
  SVTN_36285 [AJF68966.1]
  SVTN_24500 [AJF67066.1]
CBM13+GH62
  SVTN_36890 [AJF69047.1]
  SVTN_00890 [AJF69426.1]
CBM13+GH74
  SVTN_34290 [AJF68658.1]
CBM16+GH18
  SVTN_24295 [AJF67037.1]
  SVTN_27430 [AJF67561.1]
CBM32
  SVTN_03240 [AJF63639.1]
  SVTN_09475 [AJF64623.1]
CBM32+CBM32+AA5
  SVTN_32435 [AJF70111.1]
CBM32+GH8
  SVTN_34705 [AJF68720.1]
CBM35
  SVTN_20895 [AJF66469.1]
CBM42
  SVTN_34280 [AJF68656.1]
CBM48+GH13
  SVTN_26220 [AJF67351.1]
  SVTN_26330 [AJF67370.1]
  SVTN_29440 [AJF67889.1]
  SVTN_29480 [AJF67892.1]
CBM50
  SVTN_31665 [AJF68247.1]
  SVTN_01560 [AJF63378.1]
  SVTN_39725 [AJF70346.1]
CBM50+GHnc
  SVTN_38335 [AJF69258.1]
CBM51
  SVTN_32040 [AJF68301.1]
CBM66+CBM66+CBM66+GH32+CBM66
  SVTN_02810 [AJF63566.1]
CBMnc
  SVTN_22135 [AJF66664.1]